L-proline biosynthesis in Desulfurobacterium indicum

Class: Amino-acid biosynthesis. Proteins placed by automatic annotation (unreviewed entries).

Sub-pathway: L-glutamate 5-semialdehyde from L-glutamate
Step 1 of 2: glutamate 5-kinase (EC 2.7.2.11). Genes: proB (BLW93_04435, A0A1R1MLA9)
  L-glutamate + ATP = L-glutamyl 5-phosphate + ADP [RHEA:14877]
Step 2 of 2: glutamate-5-semialdehyde dehydrogenase (EC 1.2.1.41). Genes: proA (BLW93_00565, A0A1R1MNS9)
  L-glutamate 5-semialdehyde + phosphate + NADP(+) = L-glutamyl 5-phosphate + NADPH + H(+) [RHEA:19541]

Sub-pathway: L-proline from L-glutamate 5-semialdehyde
Step 1 of 1: pyrroline-5-carboxylate reductase (EC 1.5.1.2). Genes: proC (BLW93_06425, A0A1R1MKA5)
  L-proline + NADP(+) = (S)-1-pyrroline-5-carboxylate + NADPH + 2 H(+) [RHEA:14109]
  L-proline + NAD(+) = (S)-1-pyrroline-5-carboxylate + NADH + 2 H(+) [RHEA:14105]
